Protoheme biosynthesis in Marininema halotolerans

Class: Porphyrin-containing compound metabolism. Proteins placed by automatic annotation (unreviewed entries).

Member: coproporphyrinogen III oxidase (coproporphyrin-forming) (EC 1.3.3.15). Genes: SAMN05444972_104254 (A0A1I6R8E5)
  coproporphyrinogen III + 3 O2 = coproporphyrin III + 3 H2O2 [RHEA:43436]
Member: coproporphyrin ferrochelatase (EC 4.99.1.9). Genes: cpfC (SAMN05444972_104255, A0A1I6R8E4)
  Fe-coproporphyrin III + 2 H(+) = coproporphyrin III + Fe(2+) [RHEA:49572]
